N-acetylmuramate degradation in Kribbella jejuensis

Class: Amino-sugar metabolism. Proteins placed by automatic annotation (unreviewed entries).

Member: N-acetylmuramic acid 6-phosphate etherase (EC 4.2.1.126). Genes: murQ (FB475_2043, A0A542ERD3)
  N-acetyl-D-muramate 6-phosphate + H2O = N-acetyl-D-glucosamine 6-phosphate + (R)-lactate [RHEA:26410]
